One subsystem of EMBL GEMs Endozoicomonas montiporae CL 33, a genome-scale metabolic model of Endozoicomonas montiporae CL 33: 4 reactions and 5 genes.
The model file names no subsystems; reactions are grouped by the subsystem or pathway that their identifiers have in BiGG, VMH, KEGG or MetaCyc, so a group may be only a fragment of its pathway.

1. Methylglyoxal synthase, EC 4.2.3.3
   Dihydroxyacetone phosphate -> Methylglyoxal + Phosphate  (cytosol)
   Genes: WP_034877080.1 (can also be spontaneous)

2. Aldose reductase (methylglyoxal), EC 1.1.1.-
   H+ + Methylglyoxal + NADPH -> Acetol + NADP+  (cytosol)
   Genes: WP_034874249.1

3. Lactoylglutathione lyase, EC 4.4.1.5
   Reduced glutathione + Methylglyoxal -> (R)-S-Lactoylglutathione  (cytosol)
   Genes: WP_034877280.1

4. Hydroxyacylglutathione hydrolase, EC 3.1.2.6
   H2O + (R)-S-Lactoylglutathione -> Reduced glutathione + H+ + D-Lactate  (cytosol)
   Genes: WP_034872926.1 or WP_034874941.1

Subsystem: Methylglyoxal Metabolism